# Aminoacyl-tRNA biosynthesis - Rossellomorea sedimentorum
KEGG pathway rsj00970
Organism: Rossellomorea sedimentorum (Prokaryotes > Bacteria > Bacilli > Rossellomorea)
Genes are placed on KEGG's reference pathway by orthology. The organism may not use every step.
Only part of this genome's gene assignments is listed here.
Class: Genetic Information Processing > Translation

## Reactions
* L-Tyrosine => L-Tyrosyl-tRNA(Tyr). ATP + L-Tyrosine + tRNA(Tyr) <=> AMP + Diphosphate + L-Tyrosyl-tRNA(Tyr) (R02918, EC 6.1.1.1). Catalysed by tyrosyl-tRNA synthetase: tyrS (V1502_01135), tyrS (V1502_16160).
* L-Arginine => L-Arginyl-tRNA(Arg). ATP + L-Arginine + tRNA(Arg) <=> AMP + Diphosphate + L-Arginyl-tRNA(Arg) (R03646, EC 6.1.1.19). Catalysed by arginyl-tRNA synthetase: argS (V1502_01245), argS (V1502_19685).
* L-Asparagine => L-Asparaginyl-tRNA(Asn). ATP + L-Asparagine + tRNA(Asn) <=> AMP + Diphosphate + L-Asparaginyl-tRNA(Asn) (R03648, EC 6.1.1.22). Catalysed by asparaginyl-tRNA synthetase: asnS (V1502_13415).
* L-Asparaginyl-tRNA(Asn) => L-Aspartyl-tRNA(Asn). L-Asparaginyl-tRNA(Asn) + L-Glutamate + Orthophosphate + ADP <=> L-Aspartyl-tRNA(Asn) + L-Glutamine + ATP + H2O (R04212, EC 6.3.5.6). Catalysed by aspartyl-tRNA(Asn)/glutamyl-tRNA(Gln) amidotransferase subunit B: gatB (V1502_01965); aspartyl-tRNA(Asn)/glutamyl-tRNA(Gln) amidotransferase subunit C: gatC (V1502_01955).
* L-Cysteine => L-Cysteinyl-tRNA(Cys). ATP + L-Cysteine + tRNA(Cys) <=> AMP + Diphosphate + L-Cysteinyl-tRNA(Cys) (R03650, EC 6.1.1.16). Catalysed by cysteinyl-tRNA synthetase: cysS (V1502_00635).
* L-Glutamate => L-Glutamyl-tRNA(Gln). ATP + L-Glutamate + tRNA(Gln) <=> AMP + Diphosphate + L-Glutamyl-tRNA(Gln) (R03651, EC 6.1.1.24). Catalysed by nondiscriminating glutamyl-tRNA synthetase: gltX (V1502_00625).
* Glutaminyl-tRNA => L-Glutamyl-tRNA(Gln). Glutaminyl-tRNA + L-Glutamate + Orthophosphate + ADP <=> L-Glutamyl-tRNA(Gln) + L-Glutamine + ATP + H2O (R03905, EC 6.3.5.7). Catalysed by aspartyl-tRNA(Asn)/glutamyl-tRNA(Gln) amidotransferase subunit B: gatB; aspartyl-tRNA(Asn)/glutamyl-tRNA(Gln) amidotransferase subunit C: gatC.
* L-Histidine => L-Histidyl-tRNA(His). ATP + L-Histidine + tRNA(His) <=> AMP + Diphosphate + L-Histidyl-tRNA(His) (R03655, EC 6.1.1.21). Catalysed by histidyl-tRNA synthetase: hisS (V1502_15175).
* L-Isoleucine => L-Isoleucyl-tRNA(Ile). ATP + L-Isoleucine + tRNA(Ile) <=> AMP + Diphosphate + L-Isoleucyl-tRNA(Ile) (R03656, EC 6.1.1.5). Catalysed by isoleucyl-tRNA synthetase: ileS (V1502_06925).
* L-Leucine => L-Leucyl-tRNA. ATP + L-Leucine + tRNA(Leu) <=> AMP + Diphosphate + L-Leucyl-tRNA (R03657, EC 6.1.1.4). Catalysed by leucyl-tRNA synthetase: leuS (V1502_16495).
* L-Lysine => L-Lysyl-tRNA. ATP + L-Lysine + tRNA(Lys) <=> AMP + Diphosphate + L-Lysyl-tRNA (R03658, EC 6.1.1.6). Catalysed by lysyl-tRNA synthetase, class II: lysS (V1502_00500), lysS (V1502_10105).
* L-Methionyl-tRNA + 10-Formyltetrahydrofolate <=> Tetrahydrofolate + N-Formylmethionyl-tRNA (R03940, EC 2.1.2.9). Catalysed by methionyl-tRNA formyltransferase: fmt (V1502_07040).
* L-Phenylalanine => L-Phenylalanyl-tRNA(Phe). ATP + L-Phenylalanine + tRNA(Phe) <=> AMP + Diphosphate + L-Phenylalanyl-tRNA(Phe) (R03660, EC 6.1.1.20). Catalysed by phenylalanyl-tRNA synthetase alpha chain: pheS (V1502_15755); phenylalanyl-tRNA synthetase beta chain: pheT (V1502_15750).
* L-Serine => L-Seryl-tRNA(Ser). ATP + L-Serine + tRNA(Ser) <=> AMP + Diphosphate + L-Seryl-tRNA(Ser) (R03662, EC 6.1.1.11). Catalysed by seryl-tRNA synthetase: serS (V1502_00100).
* L-Threonine => L-Threonyl-tRNA(Thr). ATP + L-Threonine + tRNA(Thr) <=> AMP + Diphosphate + L-Threonyl-tRNA(Thr) (R03663, EC 6.1.1.3). Catalysed by threonyl-tRNA synthetase: thrS (V1502_09465), thrS (V1502_15815).
* L-Aspartate => L-Aspartyl-tRNA(Asp). tRNA(Asp) + L-Aspartate + ATP <=> L-Aspartyl-tRNA(Asp) + Diphosphate + AMP (R05577, EC 6.1.1.12). Catalysed by aspartyl-tRNA synthetase: aspS (V1502_15170).
* L-Glutamate => L-Glutamyl-tRNA(Glu). tRNA(Glu) + L-Glutamate + ATP <=> L-Glutamyl-tRNA(Glu) + Diphosphate + AMP (R05578, EC 6.1.1.24). Catalysed by nondiscriminating glutamyl-tRNA synthetase: gltX.
* L-Serine => L-Seryl-tRNA(Sec). ATP + L-Serine + tRNA(Sec) <=> AMP + Diphosphate + L-Seryl-tRNA(Sec) (R08218, EC 6.1.1.11). Catalysed by seryl-tRNA synthetase: serS.
* L-Seryl-tRNA(Sec) => L-Selenocysteinyl-tRNA(Sec). L-Seryl-tRNA(Sec) + Selenophosphoric acid <=> L-Selenocysteinyl-tRNA(Sec) + Orthophosphate (R08219, EC 2.9.1.1). Catalysed by L-seryl-tRNA(Ser) seleniumtransferase: selA (V1502_09015).

## Other genes on the map
* V1502_16750: tRNA-Ile [K14227]
* V1502_20325: tRNA-Phe [K14231]
